Lipopolysaccharide Biosynthesis / Recycling in Streptomyces olivochromogenes DSM 40451
Subsystem of EMBL GEMs Streptomyces olivochromogenes DSM 40451, a genome-scale metabolic model of Streptomyces olivochromogenes DSM 40451. It holds 4 reactions.
The model file names no subsystems; reactions are grouped by the subsystem or pathway that their identifiers have in BiGG, VMH, KEGG or MetaCyc, so a group may be only a fragment of its pathway.

- Undecaprenyl phosphate + UDPgalactose => UMP + Undecaprenyl-diphosphate-galactose in the cytosol. Galactosyltransferase LPS O antigen biosynthesis, no gene assigned.
- DTDP-L-rhamnose + Undecaprenyl-diphosphate-galactose => DTDP + H+ + Undecaprenyl-diphosphate-galactose-rhamnose in the cytosol. Rhamnosyl transferase LPS O antigen biosynthesis, no gene assigned.
- GDP-D-mannose + Undecaprenyl-diphosphate-galactose-rhamnose => GDP + H+ + Undecaprenyl-diphosphate-galactose-rhamnose-mannose in the cytosol. Mannosyl transferase LPS O antigen biosynthesis, no gene assigned.
- Undecaprenyl-diphosphate-galactose-rhamnose-mannose + CDP-abequose => CDP + H+ + Undecaprenyl diphosphate galactose-rhamnose-mannose-abequose in the cytosol. Abequosyl transferase LPS O antigen biosynthesis, no gene assigned.